A KEGG organism pathway
Organism: Gimesia benthica (Prokaryotes > Bacteria > Planctomycetota > Gimesia)
Derived from the reference map by orthology, which does not show that the pathway is active here.

Reactions:
Acrylamide => Acrylic acid. Acrylic acid + Ammonia <=> Acrylamide + H2O (R05551, EC 3.5.1.4). Catalysed by amidase: F1728_29895.
2-Phenylacetamide => Phenylacetic acid. 2-Phenylacetamide + H2O <=> Phenylacetic acid + Ammonia (R02540, EC 3.5.1.4). Catalysed by amidase: F1728_29895.
Phenylacetonitrile => Phenylacetic acid. Phenylacetonitrile + 2 H2O <=> Phenylacetic acid + Ammonia (R07855, EC 3.5.5.1). Catalysed by nitrilase: F1728_20585.

The pathway described above: Styrene degradation - Gimesia benthica
KEGG pathway gim00643
Class: Metabolism > Xenobiotics biodegradation and metabolism
